A KEGG organism pathway
Organism: Nitrospina watsonii (Prokaryotes > Bacteria > Nitrospinota > Nitrospina)
Derived from the reference map by orthology, which does not show that the pathway is active here.

Genes:
* fliE (NSPWAT_1569): Flagellar hook-basal body complex protein FliE [K02408]
* fliI (NSPWAT_2381): flagellum-specific ATP synthase FliI [K02412; EC 7.4.2.8]
* fliM (NSPWAT_1116): Flagellar motor switch protein FliM [K02416]
* fliN (NSPWAT_1117): flagellar motor switch protein FliN [K02417]
* fliP (NSPWAT_1119): flagellar biosynthesis protein FliP [K02419]
* fliQ (NSPWAT_1120): flagellar biosynthesis protein FliQ [K02420]
* flhA (NSPWAT_1123): flagellar biosynthesis protein FlhA [K02400]
* flhB (NSPWAT_1122): flagellar biosynthesis protein FlhB [K02401]
* flgC (NSPWAT_2377): Flagellar basal-body rod protein FlgC [K02388]
* flgG (NSPWAT_2835): flagellar basal-body rod protein FlgG [K02392]
* NSPWAT_2856: Flagellar basal body protein [K02392]
* flgI (NSPWAT_2832): flagellar P-ring protein [K02394]
* hag (NSPWAT_2211): Flagellin [K02406]
* hag (NSPWAT_2212): Flagellin [K02406]
* NSPWAT_1140: Flagellar motor rotation protein MotA [K02556]
* NSPWAT_1779: Flagellar motor rotation protein MotA [K02556]
* rpoD (NSPWAT_0802): RNA polymerase, sigma 70 (sigma D) factor [K03086]
* NSPWAT_2101: RNA polymerase sigma factor RpoD [K03086]
* rpoN (NSPWAT_1615): RNA polymerase, sigma-54 factor (Sigma N) [K03092]
* whiG (NSPWAT_1127): RNA polymerase sigma factor WhiG [K02405]

Name of this pathway: Flagellar assembly - Nitrospina watsonii
KEGG pathway nwt02040
Class: Cellular Processes > Cell motility
